Pathway: Glutathione metabolism - Rhizobium rhododendri
KEGG pathway rrho00480
Organism: Rhizobium rhododendri (Prokaryotes > Bacteria > Alphaproteobacteria > Rhizobium)
Genes are placed on KEGG's reference pathway by orthology. The organism may not use every step.
Class: Metabolism > Metabolism of other amino acids

Glutathione biosynthesis, glutamate => glutathione (module M00118, complete in this genome):
Step 1: L-Glutamate => gamma-L-Glutamyl-L-cysteine. ATP + L-Glutamate + L-Cysteine <=> ADP + Orthophosphate + gamma-L-Glutamyl-L-cysteine (R00894, EC 6.3.2.2). Catalysed by glutamate---cysteine ligase: PR018_01555.
Step 2: gamma-L-Glutamyl-L-cysteine => Glutathione. ATP + gamma-L-Glutamyl-L-cysteine + Glycine <=> ADP + Orthophosphate + Glutathione (R00497, EC 6.3.2.3). Catalysed by glutathione synthase: gshB (PR018_17335).

Further reactions:
5-Oxoproline => L-Glutamate. ATP + 5-Oxoproline + 2 H2O <=> ADP + Orthophosphate + L-Glutamate (R00251, EC 3.5.2.9). Catalysed by 5-oxoprolinase (ATP-hydrolysing) subunit A: PR018_06835, PR018_18370, PR018_19710.
NADPH + Glutathione disulfide => NADP+ + Glutathione. 2 Glutathione + NADP+ <=> Glutathione disulfide + NADPH + H+ (R00115, EC 1.8.1.7). Catalysed by glutathione reductase (NADPH): gor (PR018_07690).
Glutathione => Glutathione disulfide. Hydrogen peroxide + 2 Glutathione <=> Glutathione disulfide + 2 H2O (R00274, EC 1.11.1.9). Catalysed by glutathione peroxidase: PR018_16655.
Glutathione => Cys-Gly + L-Glutamate. Glutathione + H2O <=> Cys-Gly + L-Glutamate (R00494, EC 3.4.19.13). Catalysed by gamma-glutamyltranspeptidase / glutathione hydrolase: ggt (PR018_11365), ggt (PR018_16595), PR018_24085.
Cys-Gly => Glycine + L-Cysteine. Cys-Gly + H2O <=> L-Cysteine + Glycine (R00899, EC 3.4.11.1, 3.4.11.2). Catalysed by leucyl aminopeptidase: PR018_04140, PR018_16270; aminopeptidase N: pepN (PR018_03570).
Glutathione + L-Amino acid => (5-L-Glutamyl)-L-amino acid + Cys-Gly. Glutathione + L-Amino acid <=> Cys-Gly + (5-L-Glutamyl)-L-amino acid (R01262, EC 2.3.2.2). Catalysed by gamma-glutamyltranspeptidase / glutathione hydrolase: ggt, PR018_24085.
RX + Glutathione => R-S-Glutathione. RX + Glutathione <=> Halide + R-S-Glutathione (R03522, EC 2.5.1.18). Catalysed by glutathione S-transferase: PR018_02835, PR018_02840, PR018_04225, PR018_15055, PR018_17220, PR018_17730, PR018_24585, PR018_27710.
R-S-Glutathione => R-S-Cysteinylglycine + L-Glutamate. R-S-Glutathione + H2O <=> R-S-Cysteinylglycine + L-Glutamate (R03916, EC 2.3.2.2). Catalysed by gamma-glutamyltranspeptidase / glutathione hydrolase: ggt, PR018_24085.
R-S-Cysteinylglycine => S-Substituted L-cysteine + Glycine. R-S-Cysteinylglycine + H2O <=> S-Substituted L-cysteine + Glycine (R04951, EC 3.4.11.1, 3.4.11.2). Catalysed by leucyl aminopeptidase: PR018_04140, PR018_16270; aminopeptidase N: pepN.
Glutathione <=> Cys-Gly + 5-Oxoproline (R11861, EC 4.3.2.7). Catalysed by glutathione-specific gamma-glutamylcyclotransferase: PR018_13990.
Glutathione => Glutathione disulfide. 2 Glutathione + ROOH <=> Glutathione disulfide + H2O + ROH (R12578, EC 1.11.1.27). Catalysed by glutaredoxin/glutathione-dependent peroxiredoxin: PR018_02335.
NADP+ => NADPH. Isocitrate + NADP+ <=> 2-Oxoglutarate + CO2 + NADPH + H+ (R00267, EC 1.1.1.42). Catalysed by isocitrate dehydrogenase: PR018_07435.
NADP+ => NADPH. 6-Phospho-D-gluconate + NADP+ <=> D-Ribulose 5-phosphate + CO2 + NADPH + H+ (R01528, EC 1.1.1.44). Catalysed by 6-phosphogluconate dehydrogenase: gnd (PR018_06570), gndA (PR018_07595).
NADP+ => NADPH. beta-D-Glucose 6-phosphate + NADP+ <=> D-Glucono-1,5-lactone 6-phosphate + NADPH + H+ (R02736, EC 1.1.1.363, 1.1.1.49). Catalysed by glucose-6-phosphate 1-dehydrogenase: zwf (PR018_01300), zwf (PR018_12955).
L-Ornithine => Putrescine. L-Ornithine <=> Putrescine + CO2 (R00670, EC 4.1.1.17). Catalysed by ornithine decarboxylase: odc2 (PR018_12305).

Compounds on the reference map, across all species:
NADPH; NADP+; Acetyl-CoA; L-Glutamate; Glycine; Glutathione; Ascorbate; L-Ornithine; L-Cysteine; Glutathione disulfide; Putrescine; L-Amino acid; Spermidine; gamma-L-Glutamyl-L-cysteine; Spermine; RX; Cys-Gly; Cadaverine; 5-Oxoproline; Trypanothione; R-S-Glutathione; Trypanothione disulfide; Bis-gamma-glutamylcystine; (5-L-Glutamyl)-L-amino acid; Dehydroascorbate; S-Substituted L-cysteine; S-Substituted N-acetyl-L-cysteine; R-S-Cysteinylglycine; Glutathionylspermidine; Glutathionylspermine; Bis(glutathionyl)spermine; Bis(glutathionyl)spermine disulfide; Aminopropylcadaverine; Glutathionylaminopropylcadaverine; Homotrypanothione; Homotrypanothione disulfide; Tryparedoxin; Tryparedoxin disulfide

Modules complete in this genome:
Glutathione biosynthesis, glutamate => glutathione (M00118)

Related pathways:
Arginine biosynthesis; Alanine, aspartate and glutamate metabolism; Cysteine and methionine metabolism; Taurine and hypotaurine metabolism; Cyanoamino acid metabolism
